# Nutrient uptake

Organism: Oryza brachyantha
Source: MapMan bin assignment (PLAZA 5.0)

Nutrient uptake > nitrogen assimilation (32):
LOC102699567 LOC102702612 LOC102704841 LOC102705010 LOC102705238 LOC102705889 LOC102708051 LOC102713712 LOC102713713 LOC102715862 LOC102716016 LOC102716289 LOC102717570 LOC102717985 LOC102718939 OB01G18870 OB01G35870 OB01G37110 OB02G10850 OB02G40940 OB02G42790 OB03G29500 OB03G29510 OB03G29520 OB03G44050
OB05G32790 OB06G34820 OB08G24790 OB09G19640 OB10G25760 OB11G16000 OB12G26480

Nutrient uptake > sulfur assimilation (11):
- LOC102701313 (adenylyl-sulfate kinase 3-like)
- LOC102713996 (ATP-sulfurylase 3, chloroplastic)
- LOC102714033 (sulfite oxidase)
- LOC102715719 (sulfite oxidase-like)
- LOC102719850 (adenylyl-sulfate kinase 3)
- LOC102719865 (sulfite reductase [ferredoxin], chloroplastic)
- LOC102720139 (ATP sulfurylase 2-like)
- OB01G28360
- OB06G33610
- OB07G21650
- OB07G25360

Nutrient uptake > phosphorus assimilation (31):
- LOC102709294 (SEC12-like protein 1)
- OB04G12600
- LOC102701861 (probable inorganic phosphate transporter 1-3)
- OB01G53860
- OB02G17080
- OB08G14360
- LOC102718421 (probable inorganic phosphate transporter 1-4)
- OB03G46620
- LOC102706638 (probable inorganic phosphate transporter 1-12)
- LOC102706921 (inorganic phosphate transporter 1-1)
- LOC102700744 (probable ubiquitin-conjugating enzyme E2 23)
- OB10G16740
- LOC102720965 (probable E3 ubiquitin-protein ligase BAH1-like 1)
- LOC102714437 (probable inorganic phosphate transporter 1-7)
- LOC102700096 (SEC12-like protein 2)
- LOC102718568 (protein PHOSPHATE STARVATION RESPONSE 2)
- LOC102712154 (SPX domain-containing protein 5-like)
- OB10G18920
- LOC102707045 (probable E3 ubiquitin-protein ligase BAH1-like 1)
- OB08G30710
- OB02G43470
- LOC102713370 (SPX domain-containing protein 1)
- OB07G27640
- OB03G14000
- OB04G12630
- LOC102701830 (phosphate transporter PHO1-3)
- OB08G14350
- OB04G12660
- OB03G25800
- LOC102715856 (probable ubiquitin-conjugating enzyme E2 24)
- LOC102710244 (phosphate transporter PHO1-1-like)

Nutrient uptake > metal homeostasis (61):
LOC102717844 LOC102699735 LOC102705239 LOC102719624 LOC102718661 OB01G18960 LOC102702260 OB09G18270 OB02G32420 OB03G36530 OB04G26250 LOC102712441 OB07G23510 LOC102702285 LOC102711783 OB08G18170 OB03G19470 OB03G24590 LOC102707335 LOC102704027 OB07G32580 LOC102716406 LOC102709928 LOC102712722 OB03G28220
LOC102717175 OB0197G10010 LOC102699669 OB05G24970 OB08G24330 LOC102704590 OB02G15970 LOC102710323 LOC102716320 LOC102704018 LOC102705326 OB05G17910 OB02G33340 LOC102716350 OB12G26450 OB04G22470 LOC102706073 OB04G17820 LOC102719654 LOC102719834 OB04G27330 LOC102706352 LOC102711431 OB06G29890 OB04G21110
LOC102719902 LOC102711499 LOC102715989 LOC102714748 OB05G19800 OB04G17830 OB05G17830 LOC102722036 LOC102719107 LOC102716631 LOC102719439

Identifier: 25
Child terms with annotated genes: Nutrient uptake > nitrogen assimilation (32); Nutrient uptake > sulfur assimilation (11); Nutrient uptake > phosphorus assimilation (31); Nutrient uptake > metal homeostasis (61)
